Predicted complex ADNP2-RASL11A
Organism: Homo sapiens
Complex Portal accession: CPX-24618

Components:
1. ADNP2 (Activity-dependent neuroprotector homeobox protein 2, UniProt Q6IQ32)
2. RASL11A (Ras-like protein family member 11A, UniProt Q6T310)

hu.MAP: huMAP3_02309.1
Evidence: machine learning method evidence used in automatic assertion (ECO:0008004)